One subsystem of EMBL GEMs Ignatzschineria larvae DSM 13226, a genome-scale metabolic model of Ignatzschineria larvae DSM 13226: 5 reactions and 3 genes.
The model file names no subsystems; reactions are grouped by the subsystem or pathway that their identifiers have in BiGG, VMH, KEGG or MetaCyc, so a group may be only a fragment of its pathway.

reaction | equation | compartment | EC | gene rule | PMID
Agmatine deaminase | Agmatine + H2O -> H+ + Ammonium + N-Carbamoylputrescine | cytosol | 3.5.3.12 | - | -
N-carbamoylputrescine amidohydrolase | 2 H+ + 2 H2O + N-Carbamoylputrescine -> Bicarbonate + Ammonium + Putrescine | cytosol | - | WP_084331494.1 | -
Carbamate kinase | ATP + CO2 + Ammonium <-> ADP + Carbamoyl phosphate + 2 H+ | cytosol | 2.7.2.2 | WP_026879199.1 | -
Carboxylic acid dissociation | CO2 + H2O <-> Carbonic acid | cytosol | - | WP_026878086.1 | -
Nitrate reductase (Cytochrome c) periplasmic | 4 H+ [cytosol] + Nitrate [cytosol] + 2 Ferrocytochrome C [cytosol] -> H2O [cytosol] + Nitrite [cytosol] + 2 H+ [periplasm] + 2 Ferricytochrome c [cytosol] | several | - | - | -

Subsystem: Nitrogen metabolism